Lysosome - Arthrobacter woluwensis
KEGG pathway aww04142
Organism: Arthrobacter woluwensis (Prokaryotes > Bacteria > Actinomycetota > Arthrobacter)
The steps and any description are KEGG's general ones. This genome's genes are matched to them by orthology.
Only part of this genome's gene assignments is listed here.
Class: Cellular Processes > Transport and catabolism

[Genes]
G8758_14915: carbohydrate-binding protein [K01197; EC 3.2.1.35]
